Tyrosine metabolism in Enterobacter aerogenes ERR2221162
Subsystem of AGORA2 Enterobacter aerogenes ERR2221162, a genome-scale metabolic model of Enterobacter aerogenes ERR2221162, version 2.01. It holds 13 reactions and 18 genes.

- 3-Hydroxyphenylacetate + H+ + NADH + O2 → (3,4-dihydroxyphenyl)acetate + H2O + NAD+ in the cytosol. 3-Hydroxyphenylacetate,NADH:oxygen oxidoreductase (3-hydroxylating) (EC 1.14.13.3), encoded by ERR2221162.contigs.RAST.CDS.1251. MetaNetX MNXR15304.
- (3,4-dihydroxyphenyl)acetate + O2 → 5-Carboxymethyl-2-hydroxymuconate semialdehyde + H+ in the cytosol. 3,4-dihydroxyphenylacetate 2,3-dioxygenase (EC 1.13.11.15), encoded by ERR2221162.contigs.RAST.CDS.1245. MetaNetX MNXR56777.
- 5-Carboxymethyl-2-hydroxymuconate semialdehyde + H2O + NAD+ → 5-Carboxymethyl-2-hydroxymuconate + 2 H+ + NADH in the cytosol. 4 carboxy 2 hydroxymuconate 6 semialdehyde dehydrogenase (EC 1.1.1.312), encoded by ERR2221162.contigs.RAST.CDS.1244. MetaNetX MNXR56603.
- 5-Carboxymethyl-2-hydroxymuconate ⇌ 5-Carboxy-2-oxohept-3-enedioate in the cytosol. 5 carboxymethyl 2 hydroxymuconate delta isomerase (EC 5.3.3.10), encoded by ERR2221162.contigs.RAST.CDS.1246. MetaNetX MNXR81415.
- 5-Carboxy-2-oxohept-3-enedioate + H+ → 2-Hydroxyhepta-2-4-dienedioate + CO2 in the cytosol. 5 carboxy 2 oxohept 3 enedioate decarboxylation (EC 4.1.1.68), encoded by ERR2221162.contigs.RAST.CDS.1243. MetaNetX MNXR85217.
- 2-Hydroxyhepta-2-4-dienedioate ⇌ 2-Oxohept-3-ene-1,7-dioate in the cytosol. 2-hydroxyhepta-2,4-diene-1,7-dioate isomerase (EC 4.1.1.68), encoded by ERR2221162.contigs.RAST.CDS.1243. MetaNetX MNXR85184.
- 2-Oxohept-3-ene-1,7-dioate + H2O → 2,4-Dihydroxyhept-2-enedioate in the cytosol. 2-oxo-hept-3-ene-1,7-dioate hydratase (EC 4.2.1.-), encoded by ERR2221162.contigs.RAST.CDS.1247. MetaNetX MNXR83522.
- 2,4-Dihydroxyhept-2-enedioate → Pyruvate + Succinic semialdehyde in the cytosol. 2,4-dihydroxyhept-2-ene-1,7-dioic acid aldolase (EC 4.1.2.52), encoded by ERR2221162.contigs.RAST.CDS.1248. MetaNetX MNXR59271.
- 4-hydroxyphenylacetate + H+ + NADH + O2 → (3,4-dihydroxyphenyl)acetate + H2O + NAD+ in the cytosol. 4-hydroxyphenylacetate,nadh[c]:oxygen oxidoreductase (3-hydroxylating) (EC 1.14.13.3), encoded by ERR2221162.contigs.RAST.CDS.1251. MetaNetX MNXR72011.
- NAD+ + Prephenate → 3-(4-hydroxyphenyl)pyruvate + CO2 + NADH in the cytosol. prephenate dehydrogenase (EC 1.3.1.12), encoded by ERR2221162.contigs.RAST.CDS.3144. MetaNetX MNXR4402.
- 3-(4-hydroxyphenyl)pyruvate + O2 → CO2 + homogentisate in the cytosol. 4-Hydroxyphenylpyruvate:Oxygen Oxidoreductase (EC 1.13.11.27), encoded by ERR2221162.contigs.RAST.CDS.1168 or ERR2221162.contigs.RAST.CDS.1167. Rhea 16192; KEGG R02521; MetaNetX MNXR94843.
- 2-Oxoglutarate + L-tyrosine ⇌ 3-(4-hydroxyphenyl)pyruvate + L-glutamate in the cytosol. Tyrosine Transaminase (EC 2.6.1.1, 2.6.1.5, 2.6.1.57, 2.6.1.9), encoded by (ERR2221162.contigs.RAST.CDS.719 or ERR2221162.contigs.RAST.CDS.2931 or ERR2221162.contigs.RAST.CDS.1470 or ERR2221162.contigs.RAST.CDS.1640 or ERR2221162.contigs.RAST.CDS.3214 or ERR2221162.contigs.RAST.CDS.1458) or ERR2221162.contigs.RAST.CDS.490 or (ERR2221162.contigs.RAST.CDS.1615 and unknown gene). KEGG R00734; MetaNetX MNXR105000.
- NADP+ + Prephenate → 3-(4-hydroxyphenyl)pyruvate + CO2 + NADPH in the cytosol. PrephenateNADP+ oxidoreductase(decarboxylating) (EC 1.3.1.13), encoded by ERR2221162.contigs.RAST.CDS.3144. MetaNetX MNXR4403.

Genes: ERR2221162.contigs.RAST.CDS.1168, ERR2221162.contigs.RAST.CDS.1167, ERR2221162.contigs.RAST.CDS.1251, ERR2221162.contigs.RAST.CDS.1244, ERR2221162.contigs.RAST.CDS.1243, ERR2221162.contigs.RAST.CDS.1246, ERR2221162.contigs.RAST.CDS.1248, ERR2221162.contigs.RAST.CDS.1245, ERR2221162.contigs.RAST.CDS.1247, ERR2221162.contigs.RAST.CDS.3144, ERR2221162.contigs.RAST.CDS.719, ERR2221162.contigs.RAST.CDS.2931, ERR2221162.contigs.RAST.CDS.1470, ERR2221162.contigs.RAST.CDS.1640, ERR2221162.contigs.RAST.CDS.3214, ERR2221162.contigs.RAST.CDS.1458, ERR2221162.contigs.RAST.CDS.490, ERR2221162.contigs.RAST.CDS.1615